Pathway: RNA polymerase - Alteromonas stellipolaris R10SW13
KEGG pathway aaw03020
Organism: Alteromonas stellipolaris R10SW13 (Prokaryotes > Bacteria > other Gammaproteobacteria > Alteromonas)
The steps and any description are KEGG's general ones. This genome's genes are matched to them by orthology.
Class: Genetic Information Processing > Transcription

## Genes
  rpoB (AVL56_17975): DNA-directed RNA polymerase subunit beta [K03043; EC 2.7.7.6]
  AVL56_17970: DNA-directed RNA polymerase subunit beta' [K03046; EC 2.7.7.6]
  AVL56_17370: DNA-directed RNA polymerase subunit alpha [K03040; EC 2.7.7.6]
  rpoZ (AVL56_00830): DNA-directed RNA polymerase subunit omega [K03060; EC 2.7.7.6]
